Organism: Pedobacter psychrophilus. Proteins placed by automatic annotation (unreviewed entries).

Sub-pathway: isopentenyl diphosphate from 1-deoxy-D-xylulose 5-phosphate
Step 1 of 6: 1-deoxy-D-xylulose-5-phosphate reductoisomerase (EC 1.1.1.267). Genes: dxr (A5893_09295, A0A179DGM7)
  2-C-methyl-D-erythritol 4-phosphate + NADP(+) = 1-deoxy-D-xylulose 5-phosphate + NADPH + H(+) [RHEA:13717]
Step 2 of 6: 2-C-methyl-D-erythritol 4-phosphate cytidylyltransferase (EC 2.7.7.60). Genes: ispD (A5893_08265, A0A179DEV5)
  2-C-methyl-D-erythritol 4-phosphate + CTP + H(+) = 4-CDP-2-C-methyl-D-erythritol + diphosphate [RHEA:13429]
Step 3 of 6: 4-(cytidine 5'-diphospho)-2-C-methyl-D-erythritol kinase (EC 2.7.1.148). Genes: ispE (A5893_15695, A0A179DC20)
  4-CDP-2-C-methyl-D-erythritol + ATP = 4-CDP-2-C-methyl-D-erythritol 2-phosphate + ADP + H(+) [RHEA:18437]
Step 4 of 6: 2-C-methyl-D-erythritol 2,4-cyclodiphosphate synthase (EC 4.6.1.12). Genes: ispF (A5893_12035, A0A179DCK4)
  4-CDP-2-C-methyl-D-erythritol 2-phosphate = 2-C-methyl-D-erythritol 2,4-cyclic diphosphate + CMP [RHEA:23864]
Step 5 of 6: (E)-4-hydroxy-3-methylbut-2-enyl-diphosphate synthase (flavodoxin) (EC 1.17.7.3); (E)-4-hydroxy-3-methylbut-2-enyl-diphosphate synthase (ferredoxin) (EC 1.17.7.1). Genes: ispG (A5893_12510, A0A179DED6)
  (2E)-4-hydroxy-3-methylbut-2-enyl diphosphate + oxidized [flavodoxin] + H2O + 2 H(+) = 2-C-methyl-D-erythritol 2,4-cyclic diphosphate + reduced [flavodoxin] [RHEA:43604]
  (2E)-4-hydroxy-3-methylbut-2-enyl diphosphate + 2 oxidized [2Fe-2S]-[ferredoxin] + H2O = 2-C-methyl-D-erythritol 2,4-cyclic diphosphate + 2 reduced [2Fe-2S]-[ferredoxin] + H(+) [RHEA:26119]

Pathway: isopentenyl diphosphate biosynthesis via DXP pathway (isoprenoid biosynthesis) in Pedobacter psychrophilus.
